MapMan bin: Cellular respiration > oxidative phosphorylation > ATP synthase complex > assembly > chaperone (ATP11)
Species: Oryza sativa ssp. indica
Database: MapMan bin assignment (PLAZA 5.0)
Identifier: 2.4.6.3.2
Parent bin: Cellular respiration > oxidative phosphorylation > ATP synthase complex > assembly

Genes assigned to this bin (1):
- OsR498G0203539200.01
